RNA degradation - Spiroplasma syrphidicola
KEGG pathway ssyr03018
Organism: Spiroplasma syrphidicola (Prokaryotes > Bacteria > Mycoplasmatota > Spiroplasma)
Derived from the reference map by orthology, which does not show that the pathway is active here.
Only part of this genome's gene assignments is listed here.
Class: Genetic Information Processing > Folding, sorting and degradation

[Genes]
pfkA (SSYRP_v1c06580): 6-phosphofructokinase 1 [K00850; EC 2.7.1.11]
pnp (SSYRP_v1c08660): polyribonucleotide nucleotidyltransferase [K00962; EC 2.7.7.8]
eno (SSYRP_v1c07670): enolase 1/2/3 [K01689; EC 4.2.1.11]
dnaK (SSYRP_v1c08690): molecular chaperone DnaK [K04043]
deaD (SSYRP_v1c01950): ATP-dependent RNA helicase DeaD [K05592; EC 5.6.2.7]
rnr (SSYRP_v1c01170): ribonuclease R [K12573; EC 3.1.13.1]
